Chlorella Ohadii GEM (fayazsoleymani/c_ohadii_GEM): fatty acid beta-oxidation II (plant peroxisome)
Organism: Chlorella ohadii
4 reactions and 9 genes.

- ATP + CoA + CPD66-39 => Saturated-Fatty-Acyl-CoA + AMP + diphosphate in the peroxisome. Long-chain-fatty-acid--CoA ligase ACSBG2;fatty acid-CoA ligase;long-chain acyl-CoA synthetase;Long-chain-fatty-acid--CoA ligase 5;Long-chain-fatty-acid--CoA ligase ACSBG1;fatty acid:CoA ligase (AMP-forming);fatty acyl-CoA synthetase;Long-chain-fatty-acid--CoA ligase 3;Long-chain-fatty-acid--CoA ligase 6;Long-chain-fatty-acid--CoA ligase 4;short chain acyl-CoA synthetase;2,3,4-saturated fatty acyl-CoA ligase, encoded by KAI7845744.1.
- Saturated-Fatty-Acyl-CoA + oxygen => TRANS-D2-ENOYL-COA + hydrogen peroxide in the peroxisome. fatty-acyl coenzyme A oxidase;acyl-CoA oxidase;acyl coA oxidase;branched chain fatty acyl-CoA oxidase;acyl-coenzyme A oxidase (EC 1.3.3.6), encoded by KAI7838260.1 and KAI7838456.1 and KAI7839891.1 and KAI7841362.1 and KAI7841971.1. KEGG R00388.
- L-3-HYDROXYACYL-COA + NAD+ => 3-KETOACYL-COA + NADH + H+ in the cytoplasm. (S)-3-hydroxyacyl-CoA:NAD+ oxidoreductase;3S-hydroxyacyl-CoA dehydrogenase;Hydroxyacyl-coenzyme A dehydrogenase, mitochondrial;3-hydroxyacyl-CoA dehydrogenase;3-hydroxyacyl-CoA dehydrogenase type-2 (EC 1.1.1.35), encoded by KAI7838795.1 or KAI7835999.1. KEGG R01778.
- H2O + TRANS-D2-ENOYL-COA => L-3-HYDROXYACYL-COA in the mitochondrion. enoyl-CoA hydratase;Enoyl-CoA hydratase, mitochondrial;(3S)-3-hydroxyacyl-CoA hydro-lyase;2-enoyl-CoA hydratase (EC 4.2.1.17), encoded by KAI7838571.1. KEGG R02685.